UDP-N-acetyl-alpha-D-glucosamine biosynthesis in Brenneria salicis ATCC 15712 = DSM 30166

Class: Nucleotide-sugar biosynthesis. Proteins placed by automatic annotation (unreviewed entries).

Sub-pathway: UDP-N-acetyl-alpha-D-glucosamine from N-acetyl-alpha-D-glucosamine 1-phosphate
Step 1 of 1: UDP-N-acetylglucosamine diphosphorylase (EC 2.7.7.23); glucosamine-1-phosphate N-acetyltransferase (EC 2.3.1.157). Genes: glmU (DES54_12128, A0A366I4I4)
  N-acetyl-alpha-D-glucosamine 1-phosphate + UTP + H(+) = UDP-N-acetyl-alpha-D-glucosamine + diphosphate [RHEA:13509]
  alpha-D-glucosamine 1-phosphate + acetyl-CoA = N-acetyl-alpha-D-glucosamine 1-phosphate + CoA + H(+) [RHEA:13725]
